Pathway: Riboflavin metabolism - Candidatus Rhabdochlamydia porcellionis
KEGG pathway rpor00740
Organism: Candidatus Rhabdochlamydia porcellionis (Prokaryotes > Bacteria > Chlamydiota > Rhabdochlamydia)
Derived from the reference map by orthology, which does not show that the pathway is active here.
Only part of this genome's gene assignments is listed here.
Class: Metabolism > Metabolism of cofactors and vitamins

[Reactions]
- Dimethylallyl diphosphate => Dimethylallyl phosphate. Dimethylallyl diphosphate + H2O <=> Dimethylallyl phosphate + Orthophosphate (R12896, EC 3.6.1.-). Catalysed by ADP-ribose diphosphatase: RHAB15C_0000491.
